Purine metabolism in Weissella jogaejeotgali FOL01
Subsystem of EMBL GEMs Weissella jogaejeotgali FOL01, a genome-scale metabolic model of Weissella jogaejeotgali FOL01. It holds 3 reactions and 1 gene.
The model file names no subsystems; reactions are grouped by the subsystem or pathway that their identifiers have in BiGG, VMH, KEGG or MetaCyc, so a group may be only a fragment of its pathway.

- ATP + Deoxyadenosine -> ADP + DAMP + H+ in the cytosol. Deoxyadenosine kinase (EC 2.7.1.76), encoded by WP_075269973.1.
- Guanosine + H2O -> Guanine + D-Ribose in the cytosol. Gnnuc (EC 3.2.2.8), no gene assigned.
- ATP + IDP -> ADP + ITP in the cytosol. Nucleoside diphosphate kinase  ATPIDP (EC 2.7.4.6), no gene assigned.